A KEGG organism pathway
Organism: Nostoc sp. CENA543 (Prokaryotes > Bacteria > Cyanobacteriota > Nostoc)
Genes are placed on KEGG's reference pathway by orthology. The organism may not use every step.

Reaction sequence 1:
(1) L-Glutamate => 4-Aminobutanoate. L-Glutamate <=> 4-Aminobutanoate + CO2 (R00261, EC 4.1.1.15). Catalysed by glutamate decarboxylase: panP (CLI64_03705).
(2) 4-Aminobutanoate <=> Succinate semialdehyde. 4-Aminobutanoate + 2-Oxoglutarate <=> Succinate semialdehyde + L-Glutamate (R01648, EC 2.6.1.19). Catalysed by 4-aminobutyrate aminotransferase: CLI64_16565.
(3) Succinate semialdehyde => Succinate. Succinate semialdehyde + NAD+ + H2O <=> Succinate + NADH + H+ (R00713, EC 1.2.1.16). Catalysed by succinate-semialdehyde dehydrogenase / glutarate-semialdehyde dehydrogenase: CLI64_25025. Alternatively: Succinate semialdehyde + NADP+ + H2O <=> Succinate + NADPH + H+ (R00714, EC 1.2.1.16, 1.2.1.79). Catalysed by succinate-semialdehyde dehydrogenase / glutarate-semialdehyde dehydrogenase: CLI64_25025.

Further reactions:
- Succinate <=> Fumarate. Quinone + Succinate <=> Hydroquinone + Fumarate (R02164, EC 1.3.5.1). Catalysed by succinate dehydrogenase flavoprotein subunit: CLI64_25605; succinate dehydrogenase iron-sulfur subunit: CLI64_16165; succinate dehydrogenase cytochrome b subunit: CLI64_25900.
- Pyruvate => (S)-2-Acetolactate. (S)-2-Acetolactate + CO2 <=> 2 Pyruvate (R00226, EC 2.2.1.6). Catalysed by acetolactate synthase I/II/III large subunit: ilvB (CLI64_21265), CLI64_25020; acetolactate synthase I/III small subunit: CLI64_03460.
- (S)-2-Acetolactate => (R)-Acetoin. (S)-2-Acetolactate <=> (R)-Acetoin + CO2 (R02948, EC 4.1.1.5). Catalysed by acetolactate decarboxylase: budA (CLI64_05080).
- Pyruvate => Acetyl-CoA. 2 Reduced ferredoxin + Acetyl-CoA + CO2 + 2 H+ <=> 2 Oxidized ferredoxin + Pyruvate + CoA (R01196, EC 1.2.7.1). Catalysed by pyruvate-ferredoxin/flavodoxin oxidoreductase: nifJ (CLI64_07470), nifJ (CLI64_16790).
- Maleic acid <=> Fumarate (R01087, EC 5.2.1.1). Catalysed by maleate isomerase: CLI64_17980.

Name of this pathway: Butanoate metabolism - Nostoc sp. CENA543
KEGG pathway noe00650
Class: Metabolism > Carbohydrate metabolism

Modules complete in this genome:
- GABA (gamma-Aminobutyrate) shunt (M00027)
